Photosynthesis > photophosphorylation > photosystem I > PS-I complex > component PsaJ
Zea mays, MapMan bin assignment (MapMan store resource 537)

Identifier: 1.1.4.2.10
Parent bin: Photosynthesis > photophosphorylation > photosystem I > PS-I complex

Genes assigned to this bin (1):
- psaJ (photosystem I subunit IX)
